Escherichia coli NCTC9066
=========================

Carbohydrate-active enzymes of this genome, by CAZy family (locus or protein name [GenBank protein]).
Taxonomy ID: 562
Lineage: cellular organisms; Bacteria; Pseudomonadati; Pseudomonadota; Gammaproteobacteria; Enterobacterales; Enterobacteriaceae; Escherichia
Glycoside Hydrolases (GH) in 45 proteins; GlycosylTransferases (GT) in 42 proteins; Carbohydrate Esterases (CE) in 6 proteins; Carbohydrate-Binding Modules (CBM) in 9 proteins

GH1 (3): NCTC9066_01025 (AscB) [VDY67503.1]; NCTC9066_04485 (Bglh_1) [VDY72101.1]; NCTC9066_00823 (BglA) [VDY67310.1]
GH2 (3): NCTC9066_03401 (LacZ) [VDY70101.1]; NCTC9066_02149 (UidA) [VDY68562.1]; NCTC9066_00646 (EbgA) [VDY67140.1]
GH3 (2): NCTC9066_01567 (BglX) [VDY68012.1]; NCTC9066_02665 (NagZ) [VDY69050.1]
GH4 (3): NCTC9066_02026 (CelF) [VDY68447.1]; NCTC9066_00021 (AglB) [VDY66542.1]; NCTC9066_04068 (MelA) [VDY71370.1]
GH8 (1): NCTC9066_00185 (YhjM) [VDY66699.1]
GH13 (4): NCTC9066_03939 (TreC) [VDY71123.1]; NCTC9066_01829 (AmyA) [VDY68258.1]; NCTC9066_00141 (MalS) [VDY66659.1]; NCTC9066_02469 (GtfA) [VDY68867.1]
GH23 (4): NCTC9066_03763 (SlT) [VDY70784.1]; NCTC9066_02601 (EmtA) [VDY68987.1]; NCTC9066_00762 (MltC) [VDY67251.1]; NCTC9066_01163 (MltF) [VDY67623.1]
GH23+CBM50+CBM50 (1): NCTC9066_03539 (MltD) [VDY70367.1]
GH24 (2): NCTC9066_02407 [VDY68808.1]; NCTC9066_02207 [VDY68618.1]
GH25 (1): NCTC9066_01599 (YegX) [VDY68042.1]
GH31 (1): NCTC9066_00052 (YicI) [VDY66571.1]
GH37 (2): NCTC9066_00197 (TreF) [VDY66711.1]; NCTC9066_02597 (TreA) [VDY68983.1]
GH38 (1): NCTC9066_03046 (MngB) [VDY69453.1]
GH63 (1): NCTC9066_00642 (YgjK) [VDY67136.1]
GH65 (1): NCTC9066_02462 (KojP) [VDY68860.1]
GH73 (1): NCTC9066_02691 (FlgJ) [VDY69074.1]
GH77 (1): NCTC9066_00303 (MalQ) [VDY66815.1]
GH102 (1): NCTC9066_00923 (MltA) [VDY67404.1]
GH103 (1): NCTC9066_01040 (MltB) [VDY67518.1]
GH104 (2): NCTC9066_01718 [VDY68154.1]; NCTC9066_03449 [VDY70191.1]
GH186 (2): NCTC9066_02723 (MdoG) [VDY69106.1]; NCTC9066_02344 (MdoD) [VDY68749.1]
GHnc (2): NCTC9066_00142 (BaX) [VDY66660.1]; NCTC9066_02675 (YceG) [VDY69060.1]
GT2 (11): NCTC9066_01667 (WbgP) [VDY68105.1]; NCTC9066_01644 (WcaE) [VDY68083.1]; NCTC9066_02748 (PgaC) [VDY69130.1]; NCTC9066_01640 (WcaA) [VDY68079.1]; NCTC9066_00091 (Hyad_1) [VDY66609.1]; NCTC9066_00084 (Kfoc_1) [VDY66602.1]; NCTC9066_01446 (YfbF) [VDY67893.1]; NCTC9066_00183 (BcsA) [VDY66697.1]; NCTC9066_03865 (Kfoc_2) (fragment) [VDY70983.1]; NCTC9066_02722 (ModH) [VDY69105.1]; NCTC9066_03386 (IcaA) [VDY70070.1]
GT2+GT25 (1): NCTC9066_03504 [VDY70298.1]
GT4 (4): NCTC9066_00078 (RfaG) [VDY66596.1]; NCTC9066_01649 (WcaI) [VDY68088.1]; NCTC9066_01666 (TagE) [VDY68104.1]; NCTC9066_01655 (WcaL) [VDY68094.1]
GT5 (1): NCTC9066_00289 (GlgA) [VDY66801.1]
GT8 (3): NCTC9066_00083 (Rfaj_3) [VDY66601.1]; NCTC9066_00081 (Rfaj_2) [VDY66599.1]; NCTC9066_00080 (Rfaj_1) [VDY66598.1]
GT9 (3): NCTC9066_00087 (RfaF) [VDY66605.1]; NCTC9066_00077 (WaaQ) [VDY66595.1]; NCTC9066_00086 (RfaC) [VDY66604.1]
GT19 (1): NCTC9066_03570 (LpxB) [VDY70415.1]
GT20 (1): NCTC9066_01859 (OtsA) [VDY68285.1]
GT26 (1): NCTC9066_04412 (RffM) [VDY71970.1]
GT28 (1): NCTC9066_03662 (MurG) [VDY70594.1]
GT30 (1): NCTC9066_00075 (KdtA) [VDY66594.1]
GT35 (2): NCTC9066_00290 (GlgP) [VDY66802.1]; NCTC9066_00302 (MalP) [VDY66814.1]
GT51 (4): NCTC9066_01206 (PbpC) [VDY67661.1]; NCTC9066_03604 (MrcB) [VDY70482.1]; NCTC9066_00508 (MtgA) [VDY67010.1]; NCTC9066_00323 (MrcA) [VDY66835.1]
GT56 (1): NCTC9066_04414 (RffT) [VDY71974.1]
GT83 (1): NCTC9066_01443 (ArnT) [VDY67890.1]
GT119 (2): NCTC9066_03140 (MrdB) [VDY69622.1]; NCTC9066_03663 (FtsW) [VDY70596.1]
GT120 (1): NCTC9066_04413 (WecF) [VDY71972.1]
GT121 (1): NCTC9066_00085 (RfaL) [VDY66603.1]
GTnc (1): NCTC9066_01642 (WcaC) [VDY68081.1]
CE4+GH153 (1): NCTC9066_02747 (PgaB) [VDY69129.1]
CE8 (1): NCTC9066_03005 (YbhC) [VDY69386.1]
CE9 (2): NCTC9066_00584 (AgaA) [VDY67080.1]; NCTC9066_03101 (NagA) [VDY69560.1]
CE11 (1): NCTC9066_03656 (LpxC) [VDY70582.1]
CEnc (1): NCTC9066_03841 (YjhS) [VDY70935.1]
CBM5+CBM5+CBM5+CBM5+CBM5+GH18 (1): NCTC9066_00381 (ChiA) [VDY66893.1]
CBM34+GH13 (1): NCTC9066_03348 (MalZ) [VDY69995.1]
CBM48+GH13 (2): NCTC9066_00287 (GlgX) [VDY66799.1]; NCTC9066_00286 (GlgB) [VDY66798.1]
CBM50 (4): NCTC9066_00859 (YgeR) [VDY67346.1]; NCTC9066_01899 (LytM) [VDY68324.1]; NCTC9066_01077 (YgaU) [VDY67548.1]; NCTC9066_00998 (NlpD) [VDY67476.1]